Pathway: Protein export - Achromobacter aegrifaciens
KEGG pathway aaeg03060
Organism: Achromobacter aegrifaciens (Prokaryotes > Bacteria > Betaproteobacteria > Achromobacter)
Projected from a reference pathway through KEGG orthologs, so not all of it need apply to this organism.
Class: Genetic Information Processing > Folding, sorting and degradation

Genes
  secY (RA224_31775): preprotein translocase subunit SecY [K03076]
  secE (RA224_32030): preprotein translocase subunit SecE [K03073]
  secG (RA224_26475): preprotein translocase subunit SecG [K03075]
  secD (RA224_06905): protein translocase subunit SecD [K03072]
  secF (RA224_06900): protein translocase subunit SecF [K03074]
  yajC (RA224_06910): preprotein translocase subunit YajC [K03210]
  yidC (RA224_32285): membrane protein insertase YidC [K03217]
  RA224_07775: preprotein translocase subunit SecA [K03070; EC 7.4.2.8]
  secA (RA224_28390): preprotein translocase subunit SecA [K03070; EC 7.4.2.8]
  secB (RA224_30250): protein-export chaperone SecB [K03071]
  ffh (RA224_03350): signal recognition particle protein [K03106; EC 3.6.5.4]
  ffs (RA224_07555): signal recognition particle sRNA small type [K01983]
  ftsY (RA224_04860): signal recognition particle-docking protein FtsY [K03110]
  tatA (RA224_00810): Sec-independent protein translocase subunit TatA [K03116]
  tatB (RA224_00805): Sec-independent protein translocase protein TatB [K03117]
  tatC (RA224_00800): twin-arginine translocase subunit TatC [K03118]
  lepB (RA224_25045): signal peptidase I [K03100; EC 3.4.21.89]
  lspA (RA224_12700): signal peptidase II [K03101; EC 3.4.23.36]
